Organism: Quercus lobata
Source: MapMan bin assignment (PLAZA 5.0)

Genes assigned to this bin (11):
- LOC115955552 (probable amino acid permease 7)
- LOC115957367 (probable amino acid permease 7)
- LOC115957496 (probable amino acid permease 7)
- LOC115965294 (amino acid permease 4)
- LOC115968494 (amino acid permease 3-like)
- QL08p000831
- QL08p001202
- QL08p001219
- QL09p033015
- QL11p029211
- QL12p040992

MapMan bin: Solute transport > carrier-mediated transport > APC superfamily > AAAP family > amino acid transporter (AAP)
Identifier: 24.2.3.4.1
Parent bin: Solute transport > carrier-mediated transport > APC superfamily > AAAP family
